Pathway: Arginine biosynthesis - Terrilactibacillus sp. S3-3
KEGG pathway tei00220
Organism: Terrilactibacillus sp. S3-3 (Prokaryotes > Bacteria > Bacilli > Terrilactibacillus)
Projected from a reference pathway through KEGG orthologs, so not all of it need apply to this organism.
Only part of this genome's gene assignments is listed here.
Class: Metabolism > Amino acid metabolism

Reactions
  Ammonia => L-Glutamine. ATP + L-Glutamate + Ammonia <=> ADP + Orthophosphate + L-Glutamine (R00253, EC 6.3.1.2). Catalysed by glutamine synthetase: glnA (QS257_12950).
  L-Glutamine => Carbamoyl phosphate. 2 ATP + L-Glutamine + HCO3- + H2O <=> 2 ADP + Orthophosphate + L-Glutamate + Carbamoyl phosphate (R00575, EC 6.3.5.5). Catalysed by carbamoyl-phosphate synthase small subunit: QS257_13870.
  L-Glutamine => Ammonia. L-Glutamine + H2O <=> L-Glutamate + Ammonia (R00256, EC 6.3.5.5). Catalysed by carbamoyl-phosphate synthase small subunit: QS257_13870.
